One subsystem of Gallimonas_merdigallinarum_corn_gapFilled_adapted (ParkinsonLab/Chicken_microbiome), a genome-scale metabolic model of Candidatus Gallimonas merdigallinarum: 12 reactions and 4 genes.

1. L-Glutamine amidohydrolase, EC 6.3.5.5, 2.7.2.9
   H2O + L-Glutamine → NH3 + L-Glutamate  (cytosol)

2. hydrogen-carbonate:L-glutamine amido-ligase (ADP-forming, carbamate-phosphorylating), EC 6.3.5.5, 2.7.2.9
   H2O + 2 ATP + L-Glutamine + H2CO3 → 2 H+ + 2 ADP + Phosphate + L-Glutamate + Carbamoylphosphate  (cytosol)

3. Carbamoyl-phosphate:L-aspartate carbamoyltransferase, EC 2.1.3.2
   L-Aspartate + Carbamoylphosphate ⇌ H+ + Phosphate + N-Carbamoyl-L-aspartate  (cytosol)
   Genes: k141_965_2139_3011

4. (S)-Dihydroorotate amidohydrolase, EC 3.5.2.3
   H2O + S-Dihydroorotate ⇌ H+ + N-Carbamoyl-L-aspartate  (cytosol)
   Genes: k141_965_3293_4360

5. rxn07456, EC 6.3.5.5, 2.7.2.9
   2 ATP + NH3 + H2CO3 → 2 H+ + 2 ADP + Phosphate + Carbamoylphosphate  (cytosol)

6. (S)-dihydroorotate:quinone oxidoreductase, EC 1.3.98.1, 1.3.3.1
   S-Dihydroorotate + Ubiquinone-8 → Orotate + Ubiquinol-8  (cytosol)
   Genes: k141_1046_1834_944

7. Orotidine-5'-phosphate:diphosphate phospho-alpha-D-ribosyl-transferase, EC 2.4.2.10
   PRPP + Orotate → H+ + PPi + Orotidylic acid  (cytosol)
   Genes: k141_1046_879_229

8. orotidine-5'-phosphate carboxy-lyase (UMP-forming), EC 4.1.1.23
   H+ + Orotidylic acid → CO2 + UMP  (cytosol)

9. dihydroorotic acid (menaquinone-8), EC 1.3.98.1, 1.3.3.1
   S-Dihydroorotate + Menaquinone 8 → Orotate + Menaquinol 8  (cytosol)
   Genes: k141_1046_1834_944

10. 5-fluorouridine monophosphate:diphosphate phospho-alpha-D-ribosyl-transferase, EC 2.4.2.10
   PRPP + 5-FU → PPi + 5-Fluorouridine monophosphate  (cytosol)
   Genes: k141_1046_879_229

11. Fumarate dependent DHORD, EC 1.3.98.1, 1.3.3.1
   Fumarate + S-Dihydroorotate → Orotate + Succinate  (cytosol)
   Genes: k141_1046_1834_944

12. Dihydroorotate dehydrogenase, EC 1.3.98.1, 1.3.3.1
   O2 + S-Dihydroorotate → H2O2 + Orotate  (cytosol)
   Genes: k141_1046_1834_944

Subsystem: UMP biosynthesis II